Membrane Lipid Metabolism in Necropsobacter massiliensis FF6
Subsystem of EMBL GEMs Necropsobacter massiliensis FF6, a genome-scale metabolic model of Necropsobacter massiliensis FF6. It holds 37 reactions and 22 genes.
The model file names no subsystems; reactions are grouped by the subsystem or pathway that their identifiers have in BiGG, VMH, KEGG or MetaCyc, so a group may be only a fragment of its pathway.

1. Acetyl-CoA C-acyltransferase (decanoyl-CoA) (r), EC 2.3.1.9
   3-Oxododecanoyl-CoA + CoA -> Acetyl-CoA + Decanoyl-CoA (n-C10:0CoA)  (cytosol)
   Genes: WP_040975824.1

2. Acetyl-CoA C-acetyltransferase, EC 2.3.1.9
   2 Acetyl-CoA <-> Acetoacetyl-CoA + CoA  (cytosol)
   Genes: WP_040975824.1

3. 3-hydroxyacyl-CoA dehydrogenase (acetoacetyl-CoA), EC 1.1.1.35
   Acetoacetyl-CoA + H+ + NADH <-> (S)-3-Hydroxybutanoyl-CoA + NAD+  (cytosol)

4. 3-hydroxyacyl-CoA dehydratase (3-hydroxybutanoyl-CoA), EC 4.2.1.55
   (S)-3-Hydroxybutanoyl-CoA <-> Crotonoyl-CoA + H2O  (cytosol)
   Genes: WP_048736494.1

5. Acetyl-CoA C-acyltransferase (butanoyl-CoA) (r), EC 2.3.1.9
   Acetyl-CoA + Butanoyl-CoA <-> 3-Oxohexanoyl-CoA + CoA  (cytosol)
   Genes: WP_040975824.1 or WP_040975831.1

6. Acetyl-CoA C-acyltransferase (hexanoyl-CoA) (r), EC 2.3.1.9
   Acetyl-CoA + Hexanoyl-CoA (n-C6:0CoA) <-> 3-Oxooctanoyl-CoA + CoA  (cytosol)
   Genes: WP_040975824.1 or WP_040975831.1

7. Acetyl-CoA C-acyltransferase (octanoyl-CoA) (r), EC 2.3.1.9
   Acetyl-CoA + Octanoyl-CoA (n-C8:0CoA) <-> 3-Oxodecanoyl-CoA + CoA  (cytosol)
   Genes: WP_040975824.1 or WP_040975831.1

8. Acetyl-CoA C-acyltransferase (dodecanoyl-CoA) (r), EC 2.3.1.9
   Acetyl-CoA + Dodecanoyl-CoA (n-C12:0CoA) <-> 3-Oxotetradecanoyl-CoA + CoA  (cytosol)
   Genes: WP_040975824.1

9. Acetyl-CoA C-acyltransferase (tetradecanoyl-CoA) (r), EC 2.3.1.9
   Acetyl-CoA + Tetradecanoyl-CoA (n-C14:0CoA) <-> 3-Oxohexadecanoyl-CoA + CoA  (cytosol)
   Genes: WP_040975824.1 or WP_040975831.1

10. Acetyl-CoA acyltransferase (hexadecanoyl-CoA), (r)
   3-Oxooctadecanoyl-CoA + CoA <-> Acetyl-CoA + Palmitoyl-CoA (n-C16:0CoA)  (cytosol)
   Genes: WP_040975824.1

11. Acetyl-CoA carboxylase, EC 6.4.1.2
   Acetyl-CoA + ATP + Bicarbonate -> ADP + H+ + Malonyl-CoA + Phosphate  (cytosol)
   Genes: WP_032109854.1 and WP_040975429.1 and WP_040975430.1 and WP_040976386.1

12. Malonyl-CoA-ACP transacylase, EC 2.3.1.86
   Acyl carrier protein + Malonyl-CoA <-> CoA + Malonyl-[acyl-carrier protein]  (cytosol)
   Genes: WP_040975348.1 or (WP_005544465.1 and WP_040975348.1)

13. Fatty acid biosynthesis (n-C12:0)
   Acetoacetyl-ACP + 14 H+ + 4 Malonyl-[acyl-carrier protein] + 10 NADPH -> 4 Acyl carrier protein + 4 CO2 + Dodecanoyl-ACP (n-C12:0ACP) + 5 H2O + 10 NADP+  (cytosol)
   Genes: (WP_040975349.1 and WP_040975838.1 and WP_040975990.1 and WP_040976595.1) or (WP_040975349.1 and WP_040975838.1 and WP_040976364.1 and WP_040976595.1) or (WP_040975349.1 and WP_040975990.1 and WP_040976595.1 and WP_040977214.1) or (WP_040975349.1 and WP_040976364.1 and WP_040976595.1 and WP_040977214.1)

14. Acetyl-CoA ACP transacylase, EC 2.3.1.86
   Acyl carrier protein + Acetyl-CoA <-> Acetyl-ACP + CoA  (cytosol)
   Genes: WP_040975347.1 or WP_040975838.1 or WP_040977083.1 or WP_040977214.1 or (WP_005544465.1 and WP_040975347.1)

15. Beta-ketoacyl-ACP synthase, EC 2.3.1.86
   Acetyl-ACP + H+ + Malonyl-[acyl-carrier protein] -> Acyl carrier protein + Acetoacetyl-ACP + CO2  (cytosol)
   Genes: WP_040975838.1 or WP_040977083.1 or WP_040977214.1

16. Fatty acid biosynthesis (n-C14:0)
   Acetoacetyl-ACP + 17 H+ + 5 Malonyl-[acyl-carrier protein] + 12 NADPH -> 5 Acyl carrier protein + 5 CO2 + 6 H2O + Myristoyl-ACP (n-C14:0ACP) + 12 NADP+  (cytosol)
   Genes: (WP_040975349.1 and WP_040975838.1 and WP_040975990.1 and WP_040976595.1) or (WP_040975349.1 and WP_040975838.1 and WP_040976364.1 and WP_040976595.1) or (WP_040975349.1 and WP_040975990.1 and WP_040976595.1 and WP_040977214.1) or (WP_040975349.1 and WP_040976364.1 and WP_040976595.1 and WP_040977214.1)

17. Phosphatidic acid synthase (Ecoli)
   Glycerol 3-phosphate + 0.14 Cis-hexadec-9-enoyl-[acyl-carrier protein] (n-C16:1) + 0.04 Myristoyl-ACP (n-C14:0ACP) + Cis-octadec-11-enoyl-[acyl-carrier protein] (n-C18:1) + 0.72 Palmitoyl-ACP (n-C16:0ACP) + 0.1 Cis-tetradec-7-enoyl-[acyl-carrier protein] (n-C14:1) -> 2 Acyl carrier protein + 0.02 Phosphatidate (E.coli)  (cytosol)
   Genes: WP_040975385.1 and WP_040975518.1

18. CDP-Diacylglycerol synthetase (Ecoli)
   CTP + H+ + 0.02 Phosphatidate (E.coli) <-> Diphosphate + 0.02 CDPdiacylglycerol (E coli)  (cytosol)
   Genes: WP_040975995.1

19. Phosphatidylserine syntase (Ecoli)
   L-Serine + 0.02 CDPdiacylglycerol (E coli) <-> CMP + H+ + 0.02 Phosphatidylserine (Ecoli)  (cytosol)
   Genes: WP_040976813.1

20. Phosphatidylserine decarboxylase (Ecoli), EC 4.1.1.65
   H+ + 0.02 Phosphatidylserine (Ecoli) -> CO2 + 0.02 Phosphatidylethanolamine (ecoli)  (cytosol)
   Genes: WP_040975340.1

21. Fatty acid biosynthesis (n-C14:1)
   Acetoacetyl-ACP + 16 H+ + 5 Malonyl-[acyl-carrier protein] + 11 NADPH -> 5 Acyl carrier protein + 5 CO2 + 6 H2O + 11 NADP+ + Cis-tetradec-7-enoyl-[acyl-carrier protein] (n-C14:1)  (cytosol)
   Genes: WP_040975349.1 and WP_040975838.1 and WP_040975990.1 and WP_040976364.1 and WP_040976595.1

22. Fatty acid biosynthesis (n-C16:0)
   Acetoacetyl-ACP + 20 H+ + 6 Malonyl-[acyl-carrier protein] + 14 NADPH -> 6 Acyl carrier protein + 6 CO2 + 7 H2O + 14 NADP+ + Palmitoyl-ACP (n-C16:0ACP)  (cytosol)
   Genes: (WP_040975349.1 and WP_040975838.1 and WP_040975990.1 and WP_040976595.1) or (WP_040975349.1 and WP_040975838.1 and WP_040976364.1 and WP_040976595.1) or (WP_040975349.1 and WP_040975990.1 and WP_040976595.1 and WP_040977214.1) or (WP_040975349.1 and WP_040976364.1 and WP_040976595.1 and WP_040977214.1)

23. Fatty acid biosynthesis (n-C16:1)
   Acetoacetyl-ACP + 19 H+ + 6 Malonyl-[acyl-carrier protein] + 13 NADPH -> 6 Acyl carrier protein + 6 CO2 + 7 H2O + Cis-hexadec-9-enoyl-[acyl-carrier protein] (n-C16:1) + 13 NADP+  (cytosol)
   Genes: WP_040975349.1 and WP_040975838.1 and WP_040975990.1 and WP_040976364.1 and WP_040976595.1

24. Fatty acid biosynthesis (n-C18:1)
   Acetoacetyl-ACP + 22 H+ + 7 Malonyl-[acyl-carrier protein] + 15 NADPH -> 7 Acyl carrier protein + 7 CO2 + 8 H2O + 15 NADP+ + Cis-octadec-11-enoyl-[acyl-carrier protein] (n-C18:1)  (cytosol)
   Genes: WP_040975349.1 and WP_040975838.1 and WP_040975990.1 and WP_040976364.1 and WP_040976595.1 and WP_040977214.1

25. 3-hydroxy-myristoyl-ACP synthesis
   Dodecanoyl-ACP (n-C12:0ACP) + 2 H+ + Malonyl-[acyl-carrier protein] + NADPH -> (R)-3-Hydroxytetradecanoyl-[acyl-carrier protein] + Acyl carrier protein + CO2 + NADP+  (cytosol)
   Genes: (WP_040975349.1 and WP_040975838.1) or (WP_040975349.1 and WP_040977214.1)

26. Beta-ketoacyl-ACP synthase (2), EC 2.3.1.180
   Acetyl-CoA + H+ + Malonyl-[acyl-carrier protein] -> Acetoacetyl-ACP + CO2 + CoA  (cytosol)
   Genes: WP_040975347.1 or WP_040977083.1 or WP_040977214.1

27. Malonyl-ACP decarboxylase, EC 4.1.1.87
   H+ + Malonyl-[acyl-carrier protein] -> Acetyl-ACP + CO2  (cytosol)
   Genes: WP_040975838.1 or WP_040977083.1 or WP_040977214.1

28. Acyl-CoA dehydrogenase (decanoyl-CoA), EC 1.3.99.3
   Decanoyl-CoA (n-C10:0CoA) + FAD <-> Trans-Dec-2-enoyl-CoA + FADH2  (cytosol)

29. 3-hydroxyacyl-CoA dehydratase (3-hydroxydecanoyl-CoA), EC 4.2.1.74
   (S)-3-Hydroxydecanoyl-CoA <-> Trans-Dec-2-enoyl-CoA + H2O  (cytosol)
   Genes: WP_048736494.1

30. 3-cis-2-trans-enoyl-CoA isomerase, EC 5.3.3.8
   Tetradecenoyl-CoA (n-C14:1CoA) <-> Trans-Tetradec-2-enoyl-CoA  (cytosol)
   Genes: WP_048736494.1

31. 3-hydroxyacyl-CoA dehydratase (3-hydroxytetradecanoyl-CoA), EC 4.2.1.74
   (S)-3-Hydroxytetradecanoyl-CoA <-> H2O + Trans-Tetradec-2-enoyl-CoA  (cytosol)
   Genes: WP_048736494.1

32. 3-cis-2-trans-enoyl-CoA isomerase, EC 5.3.3.8
   Hexadecenoyl-CoA (n-C16:1CoA) <-> Trans-Hexadec-2-enoyl-CoA  (cytosol)
   Genes: WP_048736494.1

33. 3-hydroxyacyl-CoA dehydratase (3-hydroxyhexadecanoyl-CoA), EC 4.2.1.74
   (S)-3-Hydroxyhexadecanoyl-CoA <-> H2O + Trans-Hexadec-2-enoyl-CoA  (cytosol)
   Genes: WP_048736494.1

34. 3-cis-2-trans-enoyl-CoA isomerase, EC 5.3.3.8
   Octadecenoyl-CoA (n-C18:1CoA) <-> Trans-Octadec-2-enoyl-CoA  (cytosol)
   Genes: WP_048736494.1

35. 3-hydroxyacyl-CoA dehydratase (3-hydroxyoctadecanoyl-CoA), EC 4.2.1.134
   (S)-3-Hydroxyoctadecanoyl-CoA <-> H2O + Trans-Octadec-2-enoyl-CoA  (cytosol)
   Genes: WP_048736494.1

36. 3-hydroxyacyl-CoA dehydratase (3-hydroxyhexanoyl-CoA), EC 4.2.1.74
   (S)-3-Hydroxyhexanoyl-CoA <-> H2O + Trans-Hex-2-enoyl-CoA  (cytosol)
   Genes: WP_048736494.1

37. 3-hydroxyacyl-CoA dehydrogenase (3-oxooctadecanoyl-CoA), peroxisomal, EC 1.1.1.35
   3-Oxooctadecanoyl-CoA + H+ + NADH <-> (S)-3-Hydroxyoctadecanoyl-CoA + NAD+  (cytosol)

Genes: WP_040975824.1, WP_040975831.1, WP_032109854.1, WP_040975429.1, WP_040975430.1, WP_040976386.1, WP_040975347.1, WP_040975838.1, WP_040977083.1, WP_040977214.1, WP_005544465.1, WP_040975349.1, WP_040975990.1, WP_040976595.1, WP_040976364.1, WP_048736494.1, WP_040975995.1, WP_040975348.1, WP_040975385.1, WP_040975518.1, WP_040975340.1, WP_040976813.1